# Acarbose and validamycin biosynthesis - Paenibacillus dendritiformis
KEGG pathway pdy00525
Organism: Paenibacillus dendritiformis (Prokaryotes > Bacteria > Bacilli > Paenibacillus)
The steps and any description are KEGG's general ones. This genome's genes are matched to them by orthology.
Class: Metabolism > Biosynthesis of other secondary metabolites

## Reactions
- D-Glucose 1-phosphate => dTDP-glucose. dTTP + D-Glucose 1-phosphate <=> Diphosphate + dTDP-glucose (R02328, EC 2.7.7.24). Catalysed by glucose-1-phosphate thymidylyltransferase: QJQ58_02205, QJQ58_15155.
- dTDP-glucose => dTDP-4-oxo-6-deoxy-D-glucose. dTDP-glucose <=> dTDP-4-oxo-6-deoxy-D-glucose + H2O (R06513, EC 4.2.1.46). Catalysed by dTDP-glucose 4,6-dehydratase: rfbB (QJQ58_15150).

## Compounds on the reference map, across all species
D-Glucose 1-phosphate; dTDP-glucose; dTDP-4-amino-4,6-dideoxy-D-glucose; Acarbose; dTDP-4-oxo-6-deoxy-D-glucose; Validamycin A; 2-epi-5-epi-Valiolone; 2-epi-5-epi-Valiolone 7-phosphate; 5-epi-Valiolone 7-phosphate; 5-epi-Valiolone; 2-Keto-5-epi-valiolone; Valienone; Valienone 7-phosphate; Salbostatin; Cetoniacytone A; Validoxylamine A; alpha-D-Sedoheptulopyranose 7-phosphate; Acarbose 7IV-phosphate; 5-epi-Valiolol 7-phosphate; 1-epi-Valienol 7-phosphate; 1,7-Diphospho-1-epi-valienol; NDP-1-epi-valienol 7-phosphate; dTDP-acarviose-7-phosphate; 1-epi-Valienol 1-phosphate; NDP-1-epi-valienol; Salbostatin 6'-phosphate; Validamine 7-phosphate; Validone 7-phosphate; Validoxylamine A 7'-phosphate; 2-Amino-5-epi-valiolone; 2-Aminovalienone; Cetoniacytone B; Validamycin B; Valienol 1-phosphate; GDP-valienol; Valienol 7-phosphate

## Related pathways
- Pentose phosphate pathway; Amino sugar and nucleotide sugar metabolism
